MapMan bin: RNA biosynthesis > RNA polymerase II-dependent transcription > transcription initiation > TATA box-binding protein (TBP) regulation > NC2 regulator heterodimer
Species: Triticum turgidum
Database: MapMan bin assignment (PLAZA 5.0)
Identifier: 15.3.3.6.1
Parent bin: RNA biosynthesis > RNA polymerase II-dependent transcription > transcription initiation > TATA box-binding protein (TBP) regulation
Child terms with annotated genes: RNA biosynthesis > RNA polymerase II-dependent transcription > transcription initiation > TATA box-binding protein (TBP) regulation > NC2 regulator heterodimer > component alpha (4); RNA biosynthesis > RNA polymerase II-dependent transcription > transcription initiation > TATA box-binding protein (TBP) regulation > NC2 regulator heterodimer > component beta (2)

RNA biosynthesis > RNA polymerase II-dependent transcription > transcription initiation > TATA box-binding protein (TBP) regulation > NC2 regulator heterodimer > component alpha (4):
TRITD1Av1G186150, TRITD1Bv1G174580, TRITD4Av1G095120, TRITD4Bv1G084680

RNA biosynthesis > RNA polymerase II-dependent transcription > transcription initiation > TATA box-binding protein (TBP) regulation > NC2 regulator heterodimer > component beta (2):
TRITD3Av1G252950, TRITD3Bv1G245850
